# O-Antigen repeat unit biosynthesis - Kaistella flava (ex Peng et al. 2021)
KEGG pathway kfa00542
Organism: Kaistella flava (ex Peng et al. 2021) (Prokaryotes > Bacteria > Bacteroidota > Kaistella)
Projected from a reference pathway through KEGG orthologs, so not all of it need apply to this organism.
Only part of this genome's gene assignments is listed here.
Class: Metabolism > Glycan biosynthesis and metabolism

## Genes
- Q73A0000_13695: undecaprenyl/decaprenyl-phosphate alpha-N-acetylglucosaminyl 1-phosphate transferase [K02851; EC 2.7.8.33, 2.7.8.35]
